# Glycerolipid metabolism - Pandoraea oxalativorans
KEGG pathway pox00561
Organism: Pandoraea oxalativorans (Prokaryotes > Bacteria > Betaproteobacteria > Pandoraea)
Genes are placed on KEGG's reference pathway by orthology. The organism may not use every step.
Class: Metabolism > Lipid metabolism

Reactions
1-Acyl-sn-glycerol 3-phosphate => Phosphatidate. Phosphatidate + CoA <=> 1-Acyl-sn-glycerol 3-phosphate + Acyl-CoA (R02241, EC 2.3.1.51). Catalysed by 1-acyl-sn-glycerol-3-phosphate acyltransferase: MB84_01095, MB84_00800.
1-Acylglycerol => Glycerol. 1-Acylglycerol + H2O <=> Glycerol + Fatty acid (R01351, EC 3.1.1.23). Catalysed by acylglycerol lipase: MB84_26180.
Glycerol => sn-Glycerol 3-phosphate. ATP + Glycerol <=> ADP + sn-Glycerol 3-phosphate (R00847, EC 2.7.1.30). Catalysed by glycerol kinase: MB84_20420.
Acyl phosphate + sn-Glycerol 3-phosphate => 1-Acyl-sn-glycerol 3-phosphate. Acyl phosphate + sn-Glycerol 3-phosphate <=> 1-Acyl-sn-glycerol 3-phosphate + Orthophosphate (R12241, EC 2.3.1.275). Catalysed by acyl phosphate:glycerol-3-phosphate acyltransferase: MB84_24255.
1,2-Diacyl-sn-glycerol => Phosphatidate. ATP + 1,2-Diacyl-sn-glycerol <=> ADP + Phosphatidate (R02240, EC 2.7.1.107). Catalysed by diacylglycerol kinase (ATP): MB84_19515.
D-Glyceraldehyde <=> D-Glycerate. D-Glyceraldehyde + NAD+ + H2O <=> D-Glycerate + NADH + H+ (R01752, EC 1.2.1.3). Catalysed by aldehyde dehydrogenase (NAD+): MB84_11100, MB84_15770, MB84_21890.
D-Glycerate => 2-Phospho-D-glycerate. D-Glycerate + ATP <=> 2-Phospho-D-glycerate + ADP (R08572, EC 2.7.1.165). Catalysed by glycerate 2-kinase: MB84_20440.
Acyl-[acyl-carrier protein] => Acyl phosphate. Acyl-[acyl-carrier protein] + Orthophosphate <=> Acyl phosphate + Acyl-carrier protein (R12240, EC 2.3.1.274). Catalysed by phosphate acyltransferase: MB84_00155.
